# Neomycin, kanamycin and gentamicin biosynthesis - Micromonospora endophytica
KEGG pathway meno00524
Organism: Micromonospora endophytica (Prokaryotes > Bacteria > Actinomycetota > Micromonospora)
Genes are placed on KEGG's reference pathway by orthology. The organism may not use every step.
Only part of this genome's gene assignments is listed here.
Class: Metabolism > Biosynthesis of other secondary metabolites

Reactions:
* D-Glucose => D-Glucose 6-phosphate. ATP + D-Glucose <=> ADP + D-Glucose 6-phosphate (R00299, EC 2.7.1.2). Catalysed by glucokinase: Jiend_14150, Jiend_33520, Jiend_45260.
